EMBL GEMs Anaerococcus provencensis 9402080: Membrane Lipid Metabolism
Organism: Anaerococcus provencensis 9402080
38 reactions and 5 genes.
The model file names no subsystems; reactions are grouped by the subsystem or pathway that their identifiers have in BiGG, VMH, KEGG or MetaCyc, so a group may be only a fragment of its pathway.

1. Acetyl-CoA C-acyltransferase (decanoyl-CoA) (r) (ACACT5r), EC 2.3.1.9
   3-Oxododecanoyl-CoA + Coenzyme A → Acetyl-CoA + Decanoyl-CoA (n-C10:0CoA)  (cytosol)
   Genes: WP_044566814.1

2. Acetyl-CoA C-acetyltransferase (ACACT1r), EC 2.3.1.9
   2 Acetyl-CoA ⇌ Acetoacetyl-CoA + Coenzyme A  (cytosol)
   Genes: WP_044566814.1 or WP_044567651.1

3. 3-hydroxyacyl-CoA dehydrogenase (acetoacetyl-CoA) (HACD1), EC 1.1.1.35
   Acetoacetyl-CoA + H+ + Nicotinamide adenine dinucleotide - reduced ⇌ (S)-3-Hydroxybutanoyl-CoA + Nicotinamide adenine dinucleotide  (cytosol)
   Genes: WP_044566813.1

4. 3-hydroxyacyl-CoA dehydratase (3-hydroxybutanoyl-CoA) (ECOAH1), EC 4.2.1.55
   (S)-3-Hydroxybutanoyl-CoA ⇌ Crotonoyl-CoA + H2O  (cytosol)
   Genes: WP_044566811.1

5. Acyl-CoA dehydrogenase (butanoyl-CoA) (ACOAD1f), EC 1.3.99.3
   Butanoyl-CoA + Flavin adenine dinucleotide oxidized ⇌ Crotonoyl-CoA + Flavin adenine dinucleotide reduced  (cytosol)
   Genes: WP_084593740.1

6. Acetyl-CoA C-acyltransferase (butanoyl-CoA) (r) (ACACT2r), EC 2.3.1.9
   Acetyl-CoA + Butanoyl-CoA ⇌ 3-Oxohexanoyl-CoA + Coenzyme A  (cytosol)
   Genes: WP_044566814.1

7. 3-hydroxyacyl-CoA dehydrogenase (3-oxohexanoyl-CoA) (HACD2), EC 1.1.1.35
   3-Oxohexanoyl-CoA + H+ + Nicotinamide adenine dinucleotide - reduced ⇌ (S)-3-Hydroxyhexanoyl-CoA + Nicotinamide adenine dinucleotide  (cytosol)
   Genes: WP_044566813.1

8. 3-hydroxyacyl-CoA dehydratase (3-hydroxyhexanoyl-CoA) (ECOAH2), EC 4.2.1.74
   (S)-3-Hydroxyhexanoyl-CoA ⇌ H2O + Trans-Hex-2-enoyl-CoA  (cytosol)
   Genes: WP_044566811.1

9. Acyl-CoA dehydrogenase (hexanoyl-CoA) (ACOAD2f), EC 1.3.99.3
   Flavin adenine dinucleotide oxidized + Hexanoyl-CoA (n-C6:0CoA) ⇌ Flavin adenine dinucleotide reduced + Trans-Hex-2-enoyl-CoA  (cytosol)
   Genes: WP_084593740.1

10. Acetyl-CoA C-acyltransferase (hexanoyl-CoA) (r) (ACACT3r), EC 2.3.1.9
   Acetyl-CoA + Hexanoyl-CoA (n-C6:0CoA) ⇌ 3-Oxooctanoyl-CoA + Coenzyme A  (cytosol)
   Genes: WP_044566814.1

11. 3-hydroxyacyl-CoA dehydrogenase (3-oxooctanoyl-CoA) (HACD3), EC 1.1.1.35
   3-Oxooctanoyl-CoA + H+ + Nicotinamide adenine dinucleotide - reduced ⇌ (S)-3-Hydroxyoctanoyl-CoA + Nicotinamide adenine dinucleotide  (cytosol)
   Genes: WP_044566813.1

12. 3-hydroxyacyl-CoA dehydratase (3-hydroxyoctanoyl-CoA) (ECOAH3), EC 4.2.1.74
   (S)-3-Hydroxyoctanoyl-CoA ⇌ H2O + Trans-Oct-2-enoyl-CoA  (cytosol)
   Genes: WP_044566811.1

13. Acyl-CoA dehydrogenase (octanoyl-CoA) (ACOAD3f), EC 1.3.99.3
   Flavin adenine dinucleotide oxidized + Octanoyl-CoA (n-C8:0CoA) ⇌ Flavin adenine dinucleotide reduced + Trans-Oct-2-enoyl-CoA  (cytosol)
   Genes: WP_084593740.1

14. Acetyl-CoA C-acyltransferase (octanoyl-CoA) (r) (ACACT4r), EC 2.3.1.9
   Acetyl-CoA + Octanoyl-CoA (n-C8:0CoA) ⇌ 3-Oxodecanoyl-CoA + Coenzyme A  (cytosol)
   Genes: WP_044566814.1

15. 3-hydroxyacyl-CoA dehydrogenase (3-oxodecanoyl-CoA) (HACD4), EC 1.1.1.35
   3-Oxodecanoyl-CoA + H+ + Nicotinamide adenine dinucleotide - reduced ⇌ (S)-3-Hydroxydecanoyl-CoA + Nicotinamide adenine dinucleotide  (cytosol)
   Genes: WP_044566813.1

16. 3-hydroxyacyl-CoA dehydratase (3-hydroxydecanoyl-CoA) (ECOAH4), EC 4.2.1.74
   (S)-3-Hydroxydecanoyl-CoA ⇌ Trans-Dec-2-enoyl-CoA + H2O  (cytosol)
   Genes: WP_044566811.1

17. Acyl-CoA dehydrogenase (decanoyl-CoA) (ACOAD4f), EC 1.3.99.3
   Decanoyl-CoA (n-C10:0CoA) + Flavin adenine dinucleotide oxidized ⇌ Trans-Dec-2-enoyl-CoA + Flavin adenine dinucleotide reduced  (cytosol)
   Genes: WP_084593740.1

18. Acetyl-CoA C-acyltransferase (dodecanoyl-CoA) (r) (ACACT6r), EC 2.3.1.9
   Acetyl-CoA + Dodecanoyl-CoA (n-C12:0CoA) ⇌ 3-Oxotetradecanoyl-CoA + Coenzyme A  (cytosol)
   Genes: WP_044566814.1

19. 3-hydroxyacyl-CoA dehydrogenase (3-oxotetradecanoyl-CoA) (HACD6), EC 1.1.1.35
   3-Oxotetradecanoyl-CoA + H+ + Nicotinamide adenine dinucleotide - reduced ⇌ (S)-3-Hydroxytetradecanoyl-CoA + Nicotinamide adenine dinucleotide  (cytosol)
   Genes: WP_044566813.1

20. 3-hydroxyacyl-CoA dehydratase (3-hydroxytetradecanoyl-CoA) (ECOAH6), EC 4.2.1.74
   (S)-3-Hydroxytetradecanoyl-CoA ⇌ H2O + Trans-Tetradec-2-enoyl-CoA  (cytosol)
   Genes: WP_044566811.1

21. Acyl-CoA dehydrogenase (tetradecanoyl-CoA) (ACOAD6f), EC 1.3.99.3
   Flavin adenine dinucleotide oxidized + Tetradecanoyl-CoA (n-C14:0CoA) ⇌ Flavin adenine dinucleotide reduced + Trans-Tetradec-2-enoyl-CoA  (cytosol)
   Genes: WP_084593740.1

22. 3-cis-2-trans-enoyl-CoA isomerase (CTECOAI6), EC 5.3.3.8
   Tetradecenoyl-CoA (n-C14:1CoA) ⇌ Trans-Tetradec-2-enoyl-CoA  (cytosol)
   Genes: WP_044566811.1

23. Acetyl-CoA C-acyltransferase (tetradecanoyl-CoA) (r) (ACACT7r), EC 2.3.1.9
   Acetyl-CoA + Tetradecanoyl-CoA (n-C14:0CoA) ⇌ 3-Oxohexadecanoyl-CoA + Coenzyme A  (cytosol)
   Genes: WP_044566814.1

24. 3-hydroxyacyl-CoA dehydrogenase (3-oxohexadecanoyl-CoA) (HACD7), EC 1.1.1.35
   3-Oxohexadecanoyl-CoA + H+ + Nicotinamide adenine dinucleotide - reduced ⇌ (S)-3-Hydroxyhexadecanoyl-CoA + Nicotinamide adenine dinucleotide  (cytosol)
   Genes: WP_044566813.1

25. 3-hydroxyacyl-CoA dehydratase (3-hydroxyhexadecanoyl-CoA) (ECOAH7), EC 4.2.1.74
   (S)-3-Hydroxyhexadecanoyl-CoA ⇌ H2O + Trans-Hexadec-2-enoyl-CoA  (cytosol)
   Genes: WP_044566811.1

26. Acyl-CoA dehydrogenase (hexadecanoyl-CoA) (ACOAD7f), EC 1.3.99.3
   Flavin adenine dinucleotide oxidized + Palmitoyl-CoA (n-C16:0CoA) ⇌ Flavin adenine dinucleotide reduced + Trans-Hexadec-2-enoyl-CoA  (cytosol)
   Genes: WP_084593740.1

27. 3-cis-2-trans-enoyl-CoA isomerase (CTECOAI7), EC 5.3.3.8
   Hexadecenoyl-CoA (n-C16:1CoA) ⇌ Trans-Hexadec-2-enoyl-CoA  (cytosol)
   Genes: WP_044566811.1

28. Acetyl-CoA acyltransferase (hexadecanoyl-CoA), (r) (ACACT8r)
   3-Oxooctadecanoyl-CoA + Coenzyme A ⇌ Acetyl-CoA + Palmitoyl-CoA (n-C16:0CoA)  (cytosol)
   Genes: WP_044566814.1

29. Acetyl-CoA carboxylase (ACCOAC), EC 6.4.1.2
   Acetyl-CoA + ATP + Bicarbonate → ADP + H+ + Malonyl-CoA + Phosphate  (cytosol)

30. Malonyl-CoA-ACP transacylase (MCOATA), EC 2.3.1.86
   Acyl carrier protein + Malonyl-CoA ⇌ Coenzyme A + Malonyl-[acyl-carrier protein]  (cytosol)

31. Beta-ketoacyl-ACP synthase (2) (KAS15), EC 2.3.1.180
   Acetyl-CoA + H+ + Malonyl-[acyl-carrier protein] → Acetoacetyl-ACP + CO2 + Coenzyme A  (cytosol)

32. Acyl-CoA dehydrogenase (dodecanoyl-CoA) (ACOAD5f), EC 1.3.99.3
   Dodecanoyl-CoA (n-C12:0CoA) + Flavin adenine dinucleotide oxidized → Trans-Dodec-2-enoyl-CoA + Flavin adenine dinucleotide reduced  (cytosol)
   Genes: WP_084593740.1

33. 3-hydroxyacyl-CoA dehydratase (3-hydroxydodecanoyl-CoA) (ECOAH5), EC 4.2.1.74
   (S)-3-Hydroxydodecanoyl-CoA ⇌ Trans-Dodec-2-enoyl-CoA + H2O  (cytosol)
   Genes: WP_044566811.1

34. Acyl-CoA dehydrogenase (octadecanoyl-CoA) (ACOAD8f)
   Flavin adenine dinucleotide oxidized + Stearoyl-CoA (n-C18:0CoA) ⇌ Flavin adenine dinucleotide reduced + Trans-Octadec-2-enoyl-CoA  (cytosol)
   Genes: WP_084593740.1

35. 3-cis-2-trans-enoyl-CoA isomerase (CTECOAI8), EC 5.3.3.8
   Octadecenoyl-CoA (n-C18:1CoA) ⇌ Trans-Octadec-2-enoyl-CoA  (cytosol)
   Genes: WP_044566811.1

36. 3-hydroxyacyl-CoA dehydratase (3-hydroxyoctadecanoyl-CoA) (ECOAH8), EC 4.2.1.134
   (S)-3-Hydroxyoctadecanoyl-CoA ⇌ H2O + Trans-Octadec-2-enoyl-CoA  (cytosol)
   Genes: WP_044566811.1

37. 3-hydroxyacyl-CoA dehydrogenase (3-oxododecanoyl-CoA) (HACD5), EC 1.1.1.35
   3-Oxododecanoyl-CoA + H+ + Nicotinamide adenine dinucleotide - reduced ⇌ (S)-3-Hydroxydodecanoyl-CoA + Nicotinamide adenine dinucleotide  (cytosol)
   Genes: WP_044566813.1

38. 3-hydroxyacyl-CoA dehydrogenase (3-oxooctadecanoyl-CoA), peroxisomal (HACD8), EC 1.1.1.35
   3-Oxooctadecanoyl-CoA + H+ + Nicotinamide adenine dinucleotide - reduced ⇌ (S)-3-Hydroxyoctadecanoyl-CoA + Nicotinamide adenine dinucleotide  (cytosol)
   Genes: WP_044566813.1

Genes: WP_044566814.1, WP_044567651.1, WP_084593740.1, WP_044566811.1, WP_044566813.1